A KEGG organism pathway
Organism: Streptomyces violaceus (Prokaryotes > Bacteria > Actinomycetota > Streptomyces)
Genes are placed on KEGG's reference pathway by orthology. The organism may not use every step.

Reactions
- Protomycinolide IV => Mycinamicin VIII. dTDP-D-desosamine + Protomycinolide IV <=> Mycinamicin VIII + dTDP (R10876, EC 2.4.1.-). Catalysed by protomycinolide IV desosaminyltransferase: RI060_18255, RI060_18360.

This pathway is Biosynthesis of 12-, 14- and 16-membered macrolides - Streptomyces violaceus.
KEGG pathway sjn00522
Class: Metabolism > Metabolism of terpenoids and polyketides
